# Prodigiosin biosynthesis - Serratia plymuthica AS9
KEGG pathway srr00333
Organism: Serratia plymuthica AS9 (Prokaryotes > Bacteria > Enterobacteria > Serratia)
Genes are placed on KEGG's reference pathway by orthology. The organism may not use every step.
Class: Metabolism > Biosynthesis of other secondary metabolites

[Prodigiosin biosynthesis, L-proline => prodigiosin (module M00837, complete in this genome)]
(1) L-Proline => L-Prolyl-[pcp]. L-Proline + Peptidyl-carrier protein + ATP <=> L-Prolyl-[pcp] + AMP + Diphosphate (R06746, EC 6.2.1.53). Catalysed by L-proline---[L-prolyl-carrier protein] ligase: SerAS9_1745; peptidyl carrier protein: SerAS9_1747.
(2) L-Prolyl-[pcp] => Pyrrole-2-carbonyl-[pcp]. L-Prolyl-[pcp] + 2 Electron-transferring flavoprotein <=> Pyrrole-2-carbonyl-[pcp] + 2 Reduced electron-transferring flavoprotein (R06747, EC 1.3.8.14). Catalysed by L-prolyl-PCP dehydrogenase: SerAS9_1753.
(3) Pyrrole-2-carbonyl-[pcp] => Pyrrolyl-2-carboxyl-S-[acyl-carrier protein]. Pyrrole-2-carbonyl-[pcp] + Acyl-carrier protein <=> Pyrrolyl-2-carboxyl-S-[acyl-carrier protein] + Peptidyl-carrier protein (R11665, EC 2.3.1.-). Catalysed by beta-ketoacyl ACP synthase: SerAS9_1744.
(4) Pyrrolyl-2-carboxyl-S-[acyl-carrier protein] => 4-Hydroxy-2,2'-bipyrrole-5-methanol. Pyrrolyl-2-carboxyl-S-[acyl-carrier protein] + Malonyl-CoA + L-Serine <=> 4-Hydroxy-2,2'-bipyrrole-5-methanol + CoA + Acyl-carrier protein + 2 CO2 + H2O (R11667). Catalysed by 4-hydroxy-2,2'-bipyrrole-5-methanol synthase: SerAS9_1746.
(5) 4-Hydroxy-2,2'-bipyrrole-5-methanol => 4-Hydroxy-2,2'-bipyrrole-5-carbaldehyde. 4-Hydroxy-2,2'-bipyrrole-5-methanol + NADP+ <=> 4-Hydroxy-2,2'-bipyrrole-5-carbaldehyde + NADPH + H+ (R11668). Catalysed by 4-hydroxy-2,2'-bipyrrole-5-methanol dehydrogenase: SerAS9_1741. Alternatively: 4-Hydroxy-2,2'-bipyrrole-5-methanol + NAD+ <=> 4-Hydroxy-2,2'-bipyrrole-5-carbaldehyde + NADH + H+ (R11669). Catalysed by 4-hydroxy-2,2'-bipyrrole-5-methanol dehydrogenase: SerAS9_1741.
(6) 4-Hydroxy-2,2'-bipyrrole-5-carbaldehyde => 4-Methoxy-2,2'-bipyrrole-5-carbaldehyde. 4-Hydroxy-2,2'-bipyrrole-5-carbaldehyde + S-Adenosyl-L-methionine <=> 4-Methoxy-2,2'-bipyrrole-5-carbaldehyde + S-Adenosyl-L-homocysteine (R11670, EC 2.1.1.-). Catalysed by 4-hydroxy-2,2'-bipyrrole-5-carbaldehyde O-methyltransferase: SerAS9_1748.
(7) New starting compound: trans-2-Octenal => (S)-3-Acetyloctanal. Pyruvate + trans-2-Octenal <=> (S)-3-Acetyloctanal + CO2 (R11141, EC 2.2.1.12). Catalysed by 3-acetyloctanal synthase: SerAS9_1750.
(8) (S)-3-Acetyloctanal => 2-Methyl-3-n-amyl-dihydropyrrole. (S)-3-Acetyloctanal + Amino acid <=> 2-Methyl-3-n-amyl-dihydropyrrole + 2-Oxo acid (R11672, EC 2.6.1.-). Catalysed by 3-acetyloctanal aminotransferase: SerAS9_1749.
(9) 2-Methyl-3-n-amyl-dihydropyrrole => 2-Methyl-3-n-amyl-pyrrole. 2-Methyl-3-n-amyl-dihydropyrrole + FAD <=> 2-Methyl-3-n-amyl-pyrrole + FADH2 (R11661). Catalysed by 2-methyl-3-n-amyl-dihydropyrrolel dehydrogenase: SerAS9_1752.
(10) 4-Methoxy-2,2'-bipyrrole-5-carbaldehyde + 2-Methyl-3-n-amyl-pyrrole => Prodigiosin. 4-Methoxy-2,2'-bipyrrole-5-carbaldehyde + 2-Methyl-3-n-amyl-pyrrole + ATP <=> Prodigiosin + ADP + Orthophosphate (R11662). Catalysed by prodigiosin/undecylprodigiosin synthetase: SerAS9_1751.

[Further reactions]
* 4-Methoxy-2,2'-bipyrrole-5-carbaldehyde + 2-Undecylpyrrole => Undecylprodigiosin. 4-Methoxy-2,2'-bipyrrole-5-carbaldehyde + 2-Undecylpyrrole + ATP <=> Undecylprodigiosin + ADP + Orthophosphate (R11673). Catalysed by prodigiosin/undecylprodigiosin synthetase: SerAS9_1751.
* Malonyl-CoA => Dodecanoyl-[acyl-carrier protein]. Malonyl-CoA + Acetyl-CoA <=> Dodecanoyl-[acyl-carrier protein] (R11671). Catalysed by 3-oxoacyl-[acyl-carrier protein] reductase: SerAS9_0087, SerAS9_0559, SerAS9_0826, SerAS9_1851, SerAS9_4279, SerAS9_3921, SerAS9_4541; [acyl-carrier-protein] S-malonyltransferase: SerAS9_1850.

[Modules complete in this genome]
* Prodigiosin biosynthesis, L-proline => prodigiosin (M00837)
